Pvulpinum (Penicillium-GEMs): Novobiocin biosynthesis
Organism: Penicillium vulpinum
4 reactions and 4 genes.
The model file names no subsystems; reactions are grouped by the subsystem or pathway that their identifiers have in BiGG, VMH, KEGG or MetaCyc, so a group may be only a fragment of its pathway.

reaction | equation | compartment | EC | gene rule | PMID
no name ENZRXN-21862 | ATP + L-tyrosine + a NovH peptidyl-carrier protein → L-tyrosine-S-[NovH protein] + AMP + diphosphate | CCO-CYTOSOL | - | PENSP8T00000010334 | -
no name ENZRXN-21871 | oxygen + 3-dimethylallyl-4-hydroxyphenylpyruvate → 3-dimethylallyl-4-hydroxymandelate + CO2 | CCO-CYTOSOL | - | PENSP8T00000000848 or PENSP8T00000002953 | -
no name ENZRXN-21872 | 3-dimethylallyl-4-hydroxymandelate + oxygen → 3-dimethylallyl-4-hydroxybenzoate + H2O + CO2 | CCO-CYTOSOL | - | PENSP8T00000000848 or PENSP8T00000002953 | -
no name ENZRXN-21806 | 3-dimethylallyl-4-hydroxybenzoate + ATP + 3-amino-4,7-dihydroxy-coumarin → AMP + diphosphate + 8-demethylnovobiocic acid + H+ | CCO-CYTOSOL | - | PENSP8T00000006528 | -

Genes: PENSP8T00000010334, PENSP8T00000000848, PENSP8T00000002953, PENSP8T00000006528